Mismatch repair - Vibrio scophthalmi
KEGG pathway vsc03430
Organism: Vibrio scophthalmi (Prokaryotes > Bacteria > other Gammaproteobacteria > Vibrio)
Derived from the reference map by orthology, which does not show that the pathway is active here.
Class: Genetic Information Processing > Replication and repair

[Genes]
  VSVS12_02761: DNA mismatch repair protein MutS [K03555]
  VSVS12_02907: DNA mismatch repair protein MutL [K03572]
  VSVS12_00749: DNA mismatch repair protein MutH [K03573]
  uvrD (VSVS12_00074): DNA helicase [K03657; EC 5.6.2.4]
  sbcB (VSVS12_01600): Exodeoxyribonuclease I [K01141; EC 3.1.11.1]
  xseA (VSVS12_02443): Exodeoxyribonuclease VII [K03601; EC 3.1.11.6]
  xseB (VSVS12_02350): Exodeoxyribonuclease VII [K03602; EC 3.1.11.6]
  recJ (VSVS12_00665): Single-stranded-DNA-specific exonuclease RecJ [K07462; EC 3.1.-.-]
  VSVS12_00585: Single-stranded DNA-binding protein [K03111]
  VSVS12_04375: hypothetical protein [K03111]
  VSVS12_04502: hypothetical protein [K03111]
  dnaE (VSVS12_00880): DNA-directed DNA polymerase [K02337; EC 2.7.7.7]
  dnaN (VSVS12_00208): DNA-directed DNA polymerase [K02338; EC 2.7.7.7]
  dnaX (VSVS12_02223): DNA-directed DNA polymerase [K02343; EC 2.7.7.7]
  holA (VSVS12_00918): DNA-directed DNA polymerase [K02340; EC 2.7.7.7]
  holB (VSVS12_01247): DNA-directed DNA polymerase [K02341; EC 2.7.7.7]
  dnaQ (VSVS12_00890): DNA-directed DNA polymerase [K02342; EC 2.7.7.7]
  VSVS12_02977: DNA-directed DNA polymerase [K02342; EC 2.7.7.7]
  VSVS12_03319: DNA-directed DNA polymerase [K02342; EC 2.7.7.7]
  VSVS12_03554: DNA-directed DNA polymerase [K02342; EC 2.7.7.7]
  VSVS12_03810: DNA-directed DNA polymerase [K02342; EC 2.7.7.7]
  holC (VSVS12_00655): DNA-directed DNA polymerase [K02339; EC 2.7.7.7]
  holD (VSVS12_02604): DNA-directed DNA polymerase [K02344; EC 2.7.7.7]
  ligA (VSVS12_00935): DNA ligase (NAD(+)) [K01972; EC 6.5.1.2]
  VSVS12_00444: Site-specific DNA-methyltransferase (adenine-specific) [K06223; EC 2.1.1.72]
